A KEGG organism pathway
Organism: Paraphotobacterium marinum (Prokaryotes > Bacteria > other Gammaproteobacteria > Paraphotobacterium)
The steps and any description are KEGG's general ones. This genome's genes are matched to them by orthology.

Reactions:
- Palmitoyl-CoA => Hexadecanoic acid. Palmitoyl-CoA + H2O <=> CoA + Hexadecanoic acid (R01274, EC 3.1.2.2, 3.1.2.-). Catalysed by acyl-CoA thioesterase I: CF386_08130; acyl-CoA thioesterase: CF386_11875.

This pathway is Biosynthesis of unsaturated fatty acids - Paraphotobacterium marinum.
KEGG pathway pmai01040
Class: Metabolism > Lipid metabolism
